beta-Alanine metabolism - Micromonospora halotolerans
KEGG pathway mhaw00410
Organism: Micromonospora halotolerans (Prokaryotes > Bacteria > Actinomycetota > Micromonospora)
Derived from the reference map by orthology, which does not show that the pathway is active here.
Class: Metabolism > Metabolism of other amino acids

[Reactions]
* Propanoyl-CoA <=> Propenoyl-CoA. Propanoyl-CoA + Oxygen <=> Propenoyl-CoA + Hydrogen peroxide (R12356, EC 1.3.3.6). Catalysed by acyl-CoA oxidase: RMN56_30295.
* Propenoyl-CoA <=> 3-Hydroxypropionyl-CoA. 3-Hydroxypropionyl-CoA <=> Propenoyl-CoA + H2O (R03045, EC 4.2.1.17). Catalysed by enoyl-CoA hydratase: RMN56_05165.
* 3-Oxopropanoate => Acetyl-CoA. 3-Oxopropanoate + CoA + NAD+ <=> Acetyl-CoA + CO2 + NADH + H+ (R00705, EC 1.2.1.18, 1.2.1.27). Catalysed by malonate-semialdehyde dehydrogenase (acetylating) / methylmalonate-semialdehyde dehydrogenase: RMN56_28035, RMN56_22275.
* 3-Oxopropanoate => Acetyl-CoA. 3-Oxopropanoate + CoA + NADP+ <=> Acetyl-CoA + CO2 + NADPH + H+ (R00706, EC 1.2.1.18). Catalysed by malonate-semialdehyde dehydrogenase (acetylating) / methylmalonate-semialdehyde dehydrogenase: RMN56_28035, RMN56_22275.
* beta-Alanine <=> 3-Oxopropanoate. beta-Alanine + 2-Oxoglutarate <=> 3-Oxopropanoate + L-Glutamate (R00908, EC 2.6.1.19). Catalysed by 4-aminobutyrate aminotransferase: RMN56_28040, RMN56_22270; 4-aminobutyrate aminotransferase / (S)-3-amino-2-methylpropionate transaminase / 5-aminovalerate transaminase: gabT (RMN56_06695).
* beta-Alanine => Pantothenate. ATP + (R)-Pantoate + beta-Alanine <=> AMP + Diphosphate + Pantothenate (R02473, EC 6.3.2.1). Catalysed by pantoate--beta-alanine ligase: panC (RMN56_13405).
* L-Aspartate => beta-Alanine. L-Aspartate <=> beta-Alanine + CO2 (R00489, EC 4.1.1.11). Catalysed by aspartate 1-decarboxylase: RMN56_13410.
* 5,6-Dihydrouracil <=> 3-Ureidopropionate. 5,6-Dihydrouracil + H2O <=> 3-Ureidopropionate (R02269, EC 3.5.2.2). Catalysed by dihydropyrimidinase: hydA (RMN56_28060).
* 3-Ureidopropionate <=> beta-Alanine. 3-Ureidopropionate + H2O <=> beta-Alanine + CO2 + Ammonia (R00905, EC 3.5.1.6). Catalysed by beta-ureidopropionase: RMN56_28055; beta-ureidopropionase / N-carbamoyl-L-amino-acid hydrolase: RMN56_05460.
* 3-Aminopropanal => beta-Alanine. 3-Aminopropanal + NAD+ + H2O <=> beta-Alanine + NADH + H+ (R00904, EC 1.2.1.3). Catalysed by aldehyde dehydrogenase (NAD+): RMN56_00665, RMN56_07640.
* 4-Aminobutyraldehyde => 4-Aminobutanoate. 4-Aminobutyraldehyde + NAD+ + H2O <=> 4-Aminobutanoate + NADH + H+ (R02549, EC 1.2.1.3). Catalysed by aldehyde dehydrogenase (NAD+): RMN56_00665, RMN56_07640.
